Organism: Leifsonia shinshuensis. Proteins placed by automatic annotation (unreviewed entries).

Sub-pathway: L-threonine from L-aspartate
Step 1 of 5: aspartate kinase (EC 2.7.2.4). Genes: HNR13_003482 (A0A853D3C1)
  L-aspartate + ATP = 4-phospho-L-aspartate + ADP [RHEA:23776]
Step 2 of 5: aspartate-semialdehyde dehydrogenase (EC 1.2.1.11). Genes: asd (HNR13_003481, A0A853D1A0)
  L-aspartate 4-semialdehyde + phosphate + NADP(+) = 4-phospho-L-aspartate + NADPH + H(+) [RHEA:24284]
Step 3 of 5: homoserine dehydrogenase (EC 1.1.1.3). Genes: HNR13_003022 (A0A853D1X6)
  L-homoserine + NAD(+) = L-aspartate 4-semialdehyde + NADH + H(+) [RHEA:15757]
  L-homoserine + NADP(+) = L-aspartate 4-semialdehyde + NADPH + H(+) [RHEA:15761]
Step 4 of 5: homoserine kinase (EC 2.7.1.39). Genes: thrB (HNR13_003020, A0A853CXT6)
  L-homoserine + ATP = O-phospho-L-homoserine + ADP + H(+) [RHEA:13985]
Step 5 of 5: threonine synthase (EC 4.2.3.1). Genes: HNR13_003021 (A0A853CZZ8)
  O-phospho-L-homoserine + H2O = L-threonine + phosphate [RHEA:10840]

Pathway: L-threonine biosynthesis (amino-acid biosynthesis) in Leifsonia shinshuensis.
